Organism: Vaccinium macrocarpon
Source: MapMan bin assignment (PLAZA 5.0)

Genes assigned to this bin (3):
- vmacro07571
- vmacro22195
- vmacro23196

MapMan bin: Vesicle trafficking > endocytic trafficking > Retromer-mediated protein recycling > Retromer complex > component VPS35
Identifier: 22.4.2.1.1
Parent bin: Vesicle trafficking > endocytic trafficking > Retromer-mediated protein recycling > Retromer complex
